One subsystem of 1851514.13 (emmamglass/ProbioticsAndWomensHealth), a genome-scale metabolic model of Scandinavium goeteborgense: 25 reactions and 49 genes.
The model file names no subsystems; reactions are grouped by the subsystem or pathway that their identifiers have in BiGG, VMH, KEGG or MetaCyc, so a group may be only a fragment of its pathway.
The model names genes by KEGG entries, such as sgoe:A8O29_020825. These are probably homologs, not this organism's own genes.

- Ribose 1,5-bisphosphate + ATP + H+ <=> ADP + PRPP in the cytosol. ATP:ribose-1,5-bisphosphate phosphotransferase (EC 2.7.4.23), encoded by sgoe:A8O29_020825.
- ATP + ribose-5-phosphate <=> AMP + H+ + PRPP in the cytosol. 5-phosphoribose pyrophosphorylase (EC 2.7.6.1), encoded by sgoe:A8O29_009840.
- D-Ribose + ATP <=> ADP + H+ + ribose-5-phosphate in the cytosol. Ribokinase (EC 2.7.1.15), encoded by sera:Ser39006_000710 or pseh:XF36_05340 or thq:T2812B_09120 or sera:Ser39006_001455 or rah:Rahaq_3574 or mbj:KQ51_01759 or ddc:Dd586_3831 or sgoe:A8O29_022370 or pao:Pat9b_0005.
- ribose-5-phosphate <=> D-Ribulose5-phosphate in the cytosol. 5-phosphoribose isomerase (EC 5.3.1.6), encoded by pcay:FRD00_24375 or hor:Hore_17930 or sde:Sde_0612 or sgoe:A8O29_004405.
- D-Ribulose5-phosphate <=> D-Xylulose5-phosphate in the cytosol. Erythrose-4-Phosphate Epimerase (EC 5.1.3.1), encoded by sgoe:A8O29_002275.
- D-Xylulose5-phosphate + alpha-D-Ribose 5-phosphate <=> Glyceraldehyde3-phosphate + Sedoheptulose7-phosphate in the cytosol. Transketolase (EC 2.2.1.1), encoded by sgoe:A8O29_004360 or apv:Apar_0129 or sgoe:A8O29_006480.
- Glyceraldehyde3-phosphate + Sedoheptulose7-phosphate <=> D-fructose-6-phosphate + D-Erythrose4-phosphate in the cytosol. Transaldolase (EC 2.2.1.2), encoded by sgoe:A8O29_006485 or mhd:Marky_1231 or sgoe:A8O29_019505.
- D-Xylulose5-phosphate + D-Erythrose4-phosphate <=> Glyceraldehyde3-phosphate + 6-O-phosphonato-beta-D-fructofuranose in the cytosol. D-Fructose 6-phosphate:D-glyceraldehyde-3-phosphate glycolaldehyde transferase (EC 2.2.1.1), encoded by sgoe:A8O29_004360 or apv:Apar_0129 or sgoe:A8O29_006480.
- deoxyribose-5-phosphate <=> Acetaldehyde + Glyceraldehyde3-phosphate in the cytosol. 2-Deoxy-D-Ribose-5-Phosphate Acetaldehyde-Lyase (D-Glyceraldehyde-3-Phosphate-Forming) (EC 4.1.2.4), encoded by sgoe:A8O29_019635 or tid:Thein_0176.
- 2-Keto-3-deoxy-6-phosphogluconate <=> Pyruvate + Glyceraldehyde3-phosphate in the cytosol. 2-Dehydro-3-Deoxy-D-Gluconate-6-Phosphate D-Glyceraldehyde-3-Phosphate-Lyase (EC 4.1.2.-, 4.1.2.14), encoded by sgoe:A8O29_009250 or str:Sterm_0677.
- NADP + 6-Phospho-D-gluconate <=> NADPH + CO2 + D-Ribulose5-phosphate in the cytosol. Phosphogluconate Dehydrogenase (Decarboxylating) (EC 1.1.1.351, 1.1.1.44), encoded by sgoe:A8O29_008160 or mkr:MKOR_00050.
- ATP + 2-keto-3-deoxygluconate <=> 2-Dehydro-3-deoxy-D-galactonate 6-phosphate + ADP + H+ in the cytosol. ATP:2-dehydro-3-deoxy-D-gluconate 6-phosphotransferase (EC 2.7.1.45), encoded by pse:NH8B_4087 or sgoe:A8O29_001615 or sgoe:A8O29_001465 or llp:GH975_03455.
- Ribose 1-phosphate <=> alpha-D-Ribose 5-phosphate in the cytosol. Phosphoglucomutase (EC 5.4.2.2, 5.4.2.7), encoded by stur:STURON_00823 or sgoe:A8O29_016145 or sgoe:A8O29_019625.
- Q + ALPHA-D-GLUCOSE <=> Gluconolactone + QH2 in the cytosol. D-glucose:ubiquinone oxidoreductase (EC 1.1.5.2), encoded by sgoe:A8O29_018930 or hma:pNG7073.
- H2O + Gluconolactone <=> GLCN + H+ in the cytosol. D-Glucono-1,5-lactone lactonohydrolase (EC 3.1.1.17), encoded by mut:GVT53_12970.
- GLCN + ATP <=> ADP + H+ + 6-Phospho-D-gluconate in the cytosol. Gluconokinase (EC 2.7.1.12), encoded by sgoe:A8O29_002045.
- 6-Phospho-D-gluconate => H2O + 2-Dehydro-3-deoxy-D-galactonate 6-phosphate in the cytosol. 6-Phospho-D-gluconate hydro-lyase(2-dehydro-3-deoxy-6-phospho-D-gluconate-forming) (EC 4.2.1.12), encoded by sgoe:A8O29_009245.
- 6-phospho-D-glucono-1-5-lactone + H2O <=> H+ + 6-Phospho-D-gluconate in the cytosol. 6-Phosphogluconolactonase (EC 3.1.1.31), encoded by sgoe:A8O29_015840 or sgoe:A8O29_020105 or bgo:BM43_267.
- NADP + GLCN <=> 2-Dehydro-D-gluconate + NADPH + H+ in the cytosol. D-Gluconate:Nadp+ 2-Oxidoreductase (EC 1.1.1.215), encoded by sgoe:A8O29_001455.
- NADP + beta-D-Glucose <=> NADPH + H+ + Gluconolactone in the cytosol. beta-D-Glucose:NADP+ 1-oxoreductase (EC 1.1.1.119, 1.1.1.47), encoded by mcg:GL4_3181.
- NAD + beta-D-Glucose <=> NADH + H+ + Gluconolactone in the cytosol. beta-D-Glucose:NAD+ 1-oxoreductase (EC 1.1.1.118, 1.1.1.47), encoded by mcg:GL4_3181.
- ATP + Glycerate <=> ADP + H+ + 2-Phospho-D-glycerate in the cytosol. ATP:(R)-glycerate 2-phosphotransferase (EC 2.7.1.-, 2.7.1.165, 2.7.1.31), encoded by sgoe:A8O29_004970 or sgoe:A8O29_003515 or sgoe:A8O29_006395.
- NADP + beta-D-Glucose 6-phosphate <=> NADPH + H+ + 6-phospho-D-glucono-1-5-lactone in the cytosol. 6-phosphoglucose dehydrogenase (EC 1.1.1.49), encoded by sgoe:A8O29_009240.
- deoxyribose-1-phosphate <=> deoxyribose-5-phosphate in the cytosol. 2-Deoxy-D-ribose 1-phosphate 1,5-phosphomutase (EC 5.4.2.7), encoded by sgoe:A8O29_019625.
- deoxyribose-5-phosphate + ADP + H+ <=> Thyminose + ATP in the cytosol. Deoxyribokinase (EC 2.7.1.15), encoded by sera:Ser39006_000710 or pseh:XF36_05340 or thq:T2812B_09120 or sera:Ser39006_001455 or rah:Rahaq_3574 or mbj:KQ51_01759 or ddc:Dd586_3831 or sgoe:A8O29_022370 or pao:Pat9b_0005.

Subsystem: Pentose phosphate pathway